Adenosylcobalamin biosynthesis in Confluentibacter flavum

Class: Cofactor biosynthesis. Proteins placed by automatic annotation (unreviewed entries).

Sub-pathway: adenosylcobalamin from cob(II)yrinate a,c-diamide
Step 2 of 7: corrinoid adenosyltransferase (EC 2.5.1.17). Genes: CSW08_01485 (A0A2N3HNZ4)
  2 cob(II)yrinate a,c diamide + reduced [electron-transfer flavoprotein] + 2 ATP = 2 adenosylcob(III)yrinate a,c-diamide + 2 triphosphate + oxidized [electron-transfer flavoprotein] + 3 H(+) [RHEA:11528]
  2 cob(II)alamin + reduced [electron-transfer flavoprotein] + 2 ATP = 2 adenosylcob(III)alamin + 2 triphosphate + oxidized [electron-transfer flavoprotein] + 3 H(+) [RHEA:28671]
